Regulon: Phvul.002G016100 targets
Species: Phaseolus vulgaris
Database: PlantRegMap
Method: promoter scan with the factor's binding motif, no further support

Genes with the motif in their promoter (354):
Phvul.005G021400, Phvul.003G252400, Phvul.009G045000, Phvul.010G026000, Phvul.002G315400, Phvul.006G113600, Phvul.001G132600, Phvul.008G124600, Phvul.009G227000, Phvul.007G058900, Phvul.007G266600, Phvul.008G277000, Phvul.005G078200, Phvul.008G135100, Phvul.006G209100, Phvul.003G252600, Phvul.006G159200, Phvul.005G053200, Phvul.003G014100, Phvul.004G143900, Phvul.011G103100, Phvul.006G172400, Phvul.008G014600, Phvul.001G148300, Phvul.001G084400,
Phvul.007G159500, Phvul.004G055900, Phvul.005G004900, Phvul.009G022200, Phvul.001G071200, Phvul.011G147200, Phvul.007G051400, Phvul.006G003300, Phvul.010G082800, Phvul.002G100900, Phvul.011G112100, Phvul.007G071400, Phvul.007G202000, Phvul.001G163700, Phvul.011G132300, Phvul.009G034700, Phvul.006G160900, Phvul.011G103900, Phvul.001G264200, Phvul.007G178000, Phvul.006G046800, Phvul.007G078500, Phvul.004G120300, Phvul.006G095100, Phvul.002G142500,
Phvul.010G016800, Phvul.007G093900, Phvul.009G146300, Phvul.001G133100, Phvul.003G104400, Phvul.004G014000, Phvul.006G005400, Phvul.004G164300, Phvul.006G030100, Phvul.001G028300, Phvul.002G331600, Phvul.006G136600, Phvul.004G134300, Phvul.002G174000, Phvul.007G218800, Phvul.003G080500, Phvul.007G227700, Phvul.010G028800, Phvul.005G045700, Phvul.003G156200, Phvul.011G156500, Phvul.011G008700, Phvul.002G071500, Phvul.011G133400, Phvul.003G118900,
Phvul.007G263800, Phvul.001G136300, Phvul.002G039200, Phvul.007G110300, Phvul.003G176000, Phvul.006G006300, Phvul.010G026300, Phvul.007G075100, Phvul.002G187300, Phvul.004G048800, Phvul.010G037400, Phvul.002G221100, Phvul.011G067400, Phvul.011G192000, Phvul.004G070800, Phvul.007G136100, Phvul.006G030300, Phvul.005G153200, Phvul.006G208100, Phvul.001G117900, Phvul.009G022100, Phvul.008G135300, Phvul.010G137900, Phvul.002G044100, Phvul.007G266900,
Phvul.001G122100, Phvul.008G187900, Phvul.007G138400, Phvul.008G167700, Phvul.004G069000, Phvul.001G056000, Phvul.001G122400, Phvul.006G173100, Phvul.010G014300, Phvul.008G157800, Phvul.009G012300, Phvul.009G060300, Phvul.007G050800, Phvul.001G074500, Phvul.001G116000, Phvul.001G134000, Phvul.008G108000, Phvul.008G029200, Phvul.006G041200, Phvul.011G138100, Phvul.004G049500, Phvul.001G108000, Phvul.003G011500, Phvul.003G206800, Phvul.008G077800,
Phvul.007G171100, Phvul.003G014200, Phvul.002G194500, Phvul.003G180400, Phvul.008G218100, Phvul.003G127600, Phvul.005G182400, Phvul.005G068300, Phvul.008G006400, Phvul.010G154100, Phvul.007G065900, Phvul.007G126100, Phvul.006G060800, Phvul.007G210700, Phvul.006G094100, Phvul.006G019300, Phvul.004G106900, Phvul.006G026700, Phvul.001G132700, Phvul.010G011400, Phvul.003G057400, Phvul.011G207800, Phvul.003G129700, Phvul.006G068700, Phvul.006G004100,
Phvul.002G038700, Phvul.001G212300, Phvul.002G214200, Phvul.007G029400, Phvul.004G164400, Phvul.004G033700, Phvul.009G014400, Phvul.004G039100, Phvul.008G165700, Phvul.010G063800, Phvul.003G154700, Phvul.008G007800, Phvul.005G184400, Phvul.002G201100, Phvul.007G205900, Phvul.004G058100, Phvul.005G118200, Phvul.001G035200, Phvul.003G279400, Phvul.006G083800, Phvul.008G016800, Phvul.010G148100, Phvul.005G146200, Phvul.011G026200, Phvul.001G217100,
Phvul.003G205900, Phvul.005G145500, Phvul.003G012300, Phvul.008G171400, Phvul.011G113000, Phvul.002G076500, Phvul.010G023800, Phvul.008G126800, Phvul.003G086200, Phvul.008G240900, Phvul.011G150200, Phvul.009G176700, Phvul.003G051900, Phvul.004G147600, Phvul.001G132300, Phvul.002G067300, Phvul.011G198800, Phvul.003G058000, Phvul.006G086200, Phvul.001G181700, Phvul.003G228900, Phvul.006G164000, Phvul.004G168700, Phvul.010G140000, Phvul.005G030800,
Phvul.008G101300, Phvul.009G133500, Phvul.001G257700, Phvul.003G206100, Phvul.002G288400, Phvul.009G178700, Phvul.010G154300, Phvul.010G138000, Phvul.002G268100, Phvul.001G125200, Phvul.009G027800, Phvul.003G012500, Phvul.011G012400, Phvul.005G017800, Phvul.008G267700, Phvul.001G113500, Phvul.006G178800, Phvul.009G137900, Phvul.008G207900, Phvul.007G002100, Phvul.008G148400, Phvul.008G196000, Phvul.007G093100, Phvul.007G161100, Phvul.004G023600,
Phvul.009G233200, Phvul.010G110800, Phvul.008G065400, Phvul.006G075300, Phvul.009G058400, Phvul.008G014700, Phvul.007G151000, Phvul.002G161600, Phvul.005G062000, Phvul.003G275600, Phvul.007G212600, Phvul.001G120900, Phvul.007G145800, Phvul.005G177700, Phvul.002G140200, Phvul.002G100100, Phvul.007G084000, Phvul.005G162600, Phvul.007G267300, Phvul.010G028200, Phvul.006G176200, Phvul.005G132600, Phvul.005G008600, Phvul.011G148200, Phvul.003G259400,
Phvul.007G251800, Phvul.009G259100, Phvul.002G301700, Phvul.007G093200, Phvul.004G100300, Phvul.007G166100, Phvul.007G243200, Phvul.005G099000, Phvul.003G070900, Phvul.011G138200, Phvul.003G071400, Phvul.006G066800, Phvul.007G033900, Phvul.007G277600, Phvul.004G113300, Phvul.005G077500, Phvul.001G132500, Phvul.001G251400, Phvul.010G151400, Phvul.003G105000, Phvul.011G185200, Phvul.005G018000, Phvul.001G086400, Phvul.009G038900, Phvul.008G171300,
Phvul.010G129600, Phvul.011G050100, Phvul.011G161200, Phvul.006G187700, Phvul.008G291700, Phvul.005G164500, Phvul.008G036900, Phvul.009G062000, Phvul.004G150800, Phvul.004G177600, Phvul.008G044500, Phvul.001G126900, Phvul.007G201900, Phvul.011G094400, Phvul.011G013200, Phvul.002G078500, Phvul.010G029400, Phvul.009G002400, Phvul.005G046000, Phvul.004G029700, Phvul.002G016600, Phvul.005G109300, Phvul.006G191900, Phvul.007G049100, Phvul.002G118200,
Phvul.008G008000, Phvul.001G133400, Phvul.010G156700, Phvul.003G107100, Phvul.011G105900, Phvul.011G008000, Phvul.006G147000, Phvul.008G238400, Phvul.006G155500, Phvul.003G019800, Phvul.001G095400, Phvul.003G256400, Phvul.002G013500, Phvul.010G063100, Phvul.008G013600, Phvul.003G180500, Phvul.009G226500, Phvul.008G040800, Phvul.003G152500, Phvul.003G188300, Phvul.009G240700, Phvul.008G033200, Phvul.001G107800, Phvul.011G168400, Phvul.006G067100,
Phvul.008G127700, Phvul.003G036800, Phvul.008G230300, Phvul.009G081200, Phvul.010G003100, Phvul.008G042900, Phvul.004G008600, Phvul.003G020800, Phvul.008G231400, Phvul.010G069000, Phvul.008G264100, Phvul.L005700, Phvul.003G076600, Phvul.011G049300, Phvul.007G167000, Phvul.006G140200, Phvul.002G188000, Phvul.007G058700, Phvul.003G071500, Phvul.004G119800, Phvul.007G220700, Phvul.002G151900, Phvul.007G204600, Phvul.002G248600, Phvul.008G077700,
Phvul.007G220100, Phvul.008G074100, Phvul.009G251300, Phvul.009G187500
